Reactions with no subsystem in Kluyveromyces lactis (part 15 of 17)
Subsystem of ecModel (Yeast-Species-GEMs, ec_Kluyveromyces_lactis_GEM), a genome-scale metabolic model of Kluyveromyces lactis. It holds 3409 reactions and 647 genes.

reaction | equation | compartment | EC | gene rule | PMID
r_3638_REV: 1-phosphatidyl-1D-myo-inositol 4,5-bisphosphate (1-18:0, 2-18:1) transport, nucleus-cytoplasm (reversible) | 1-phosphatidyl-1D-myo-inositol 4,5-bisphosphate (1-18:0, 2-18:1) [cytoplasm] → 1-phosphatidyl-1D-myo-inositol 4,5-bisphosphate (1-18:0, 2-18:1) [nucleus] | several | - | - | -
r_3638: 1-phosphatidyl-1D-myo-inositol 4,5-bisphosphate (1-18:0, 2-18:1) transport, nucleus-cytoplasm | 1-phosphatidyl-1D-myo-inositol 4,5-bisphosphate (1-18:0, 2-18:1) [nucleus] → 1-phosphatidyl-1D-myo-inositol 4,5-bisphosphate (1-18:0, 2-18:1) [cytoplasm] | several | - | - | -
r_3623: 1-phosphatidyl-1D-myo-inositol 4,5-bisphosphate (1-18:1, 2-18:1) transport, cell envelope-cytoplasm | 1-phosphatidyl-1D-myo-inositol 4,5-bisphosphate (1-18:1, 2-18:1) [cell envelope] → 1-phosphatidyl-1D-myo-inositol 4,5-bisphosphate (1-18:1, 2-18:1) [cytoplasm] | several | - | - | -
r_3623_REV: 1-phosphatidyl-1D-myo-inositol 4,5-bisphosphate (1-18:1, 2-18:1) transport, cell envelope-cytoplasm (reversible) | 1-phosphatidyl-1D-myo-inositol 4,5-bisphosphate (1-18:1, 2-18:1) [cytoplasm] → 1-phosphatidyl-1D-myo-inositol 4,5-bisphosphate (1-18:1, 2-18:1) [cell envelope] | several | - | - | -
r_3926: 1-phosphatidyl-1D-myo-inositol 4,5-bisphosphate (1-18:1, 2-18:1) transport, cell envelope-ER membrane | 1-phosphatidyl-1D-myo-inositol 4,5-bisphosphate (1-18:1, 2-18:1) [cell envelope] → 1-phosphatidyl-1D-myo-inositol 4,5-bisphosphate (1-18:1, 2-18:1) [endoplasmic reticulum membrane] | several | - | - | -
r_3926_REV: 1-phosphatidyl-1D-myo-inositol 4,5-bisphosphate (1-18:1, 2-18:1) transport, cell envelope-ER membrane (reversible) | 1-phosphatidyl-1D-myo-inositol 4,5-bisphosphate (1-18:1, 2-18:1) [endoplasmic reticulum membrane] → 1-phosphatidyl-1D-myo-inositol 4,5-bisphosphate (1-18:1, 2-18:1) [cell envelope] | several | - | - | -
r_3639_REV: 1-phosphatidyl-1D-myo-inositol 4,5-bisphosphate (1-18:1, 2-18:1) transport, nucleus-cytoplasm (reversible) | 1-phosphatidyl-1D-myo-inositol 4,5-bisphosphate (1-18:1, 2-18:1) [cytoplasm] → 1-phosphatidyl-1D-myo-inositol 4,5-bisphosphate (1-18:1, 2-18:1) [nucleus] | several | - | - | -
r_3639: 1-phosphatidyl-1D-myo-inositol 4,5-bisphosphate (1-18:1, 2-18:1) transport, nucleus-cytoplasm | 1-phosphatidyl-1D-myo-inositol 4,5-bisphosphate (1-18:1, 2-18:1) [nucleus] → 1-phosphatidyl-1D-myo-inositol 4,5-bisphosphate (1-18:1, 2-18:1) [cytoplasm] | several | - | - | -
r_3624: 1-phosphatidyl-1D-myo-inositol 4-phosphate (1-16:0, 2-16:1) transport, cell envelope-cytoplasm | 1-phosphatidyl-1D-myo-inositol 4-phosphate (1-16:0, 2-16:1) [cell envelope] → 1-phosphatidyl-1D-myo-inositol 4-phosphate (1-16:0, 2-16:1) [cytoplasm] | several | - | - | -
r_3624_REV: 1-phosphatidyl-1D-myo-inositol 4-phosphate (1-16:0, 2-16:1) transport, cell envelope-cytoplasm (reversible) | 1-phosphatidyl-1D-myo-inositol 4-phosphate (1-16:0, 2-16:1) [cytoplasm] → 1-phosphatidyl-1D-myo-inositol 4-phosphate (1-16:0, 2-16:1) [cell envelope] | several | - | - | -
r_3911: 1-phosphatidyl-1D-myo-inositol 4-phosphate (1-16:0, 2-16:1) transport, cell envelope-ER membrane | 1-phosphatidyl-1D-myo-inositol 4-phosphate (1-16:0, 2-16:1) [cell envelope] → 1-phosphatidyl-1D-myo-inositol 4-phosphate (1-16:0, 2-16:1) [endoplasmic reticulum membrane] | several | - | - | -
r_3911_REV: 1-phosphatidyl-1D-myo-inositol 4-phosphate (1-16:0, 2-16:1) transport, cell envelope-ER membrane (reversible) | 1-phosphatidyl-1D-myo-inositol 4-phosphate (1-16:0, 2-16:1) [endoplasmic reticulum membrane] → 1-phosphatidyl-1D-myo-inositol 4-phosphate (1-16:0, 2-16:1) [cell envelope] | several | - | - | -
r_3625: 1-phosphatidyl-1D-myo-inositol 4-phosphate (1-16:1, 2-16:1) transport, cell envelope-cytoplasm | 1-phosphatidyl-1D-myo-inositol 4-phosphate (1-16:1, 2-16:1) [cell envelope] → 1-phosphatidyl-1D-myo-inositol 4-phosphate (1-16:1, 2-16:1) [cytoplasm] | several | - | - | -
r_3625_REV: 1-phosphatidyl-1D-myo-inositol 4-phosphate (1-16:1, 2-16:1) transport, cell envelope-cytoplasm (reversible) | 1-phosphatidyl-1D-myo-inositol 4-phosphate (1-16:1, 2-16:1) [cytoplasm] → 1-phosphatidyl-1D-myo-inositol 4-phosphate (1-16:1, 2-16:1) [cell envelope] | several | - | - | -
r_3912: 1-phosphatidyl-1D-myo-inositol 4-phosphate (1-16:1, 2-16:1) transport, cell envelope-ER membrane | 1-phosphatidyl-1D-myo-inositol 4-phosphate (1-16:1, 2-16:1) [cell envelope] → 1-phosphatidyl-1D-myo-inositol 4-phosphate (1-16:1, 2-16:1) [endoplasmic reticulum membrane] | several | - | - | -
r_3912_REV: 1-phosphatidyl-1D-myo-inositol 4-phosphate (1-16:1, 2-16:1) transport, cell envelope-ER membrane (reversible) | 1-phosphatidyl-1D-myo-inositol 4-phosphate (1-16:1, 2-16:1) [endoplasmic reticulum membrane] → 1-phosphatidyl-1D-myo-inositol 4-phosphate (1-16:1, 2-16:1) [cell envelope] | several | - | - | -
r_3626: 1-phosphatidyl-1D-myo-inositol 4-phosphate (1-18:0, 2-16:1) transport, cell envelope-cytoplasm | 1-phosphatidyl-1D-myo-inositol 4-phosphate (1-18:0, 2-16:1) [cell envelope] → 1-phosphatidyl-1D-myo-inositol 4-phosphate (1-18:0, 2-16:1) [cytoplasm] | several | - | - | -
r_3626_REV: 1-phosphatidyl-1D-myo-inositol 4-phosphate (1-18:0, 2-16:1) transport, cell envelope-cytoplasm (reversible) | 1-phosphatidyl-1D-myo-inositol 4-phosphate (1-18:0, 2-16:1) [cytoplasm] → 1-phosphatidyl-1D-myo-inositol 4-phosphate (1-18:0, 2-16:1) [cell envelope] | several | - | - | -
r_3913: 1-phosphatidyl-1D-myo-inositol 4-phosphate (1-18:0, 2-16:1) transport, cell envelope-ER membrane | 1-phosphatidyl-1D-myo-inositol 4-phosphate (1-18:0, 2-16:1) [cell envelope] → 1-phosphatidyl-1D-myo-inositol 4-phosphate (1-18:0, 2-16:1) [endoplasmic reticulum membrane] | several | - | - | -
r_3913_REV: 1-phosphatidyl-1D-myo-inositol 4-phosphate (1-18:0, 2-16:1) transport, cell envelope-ER membrane (reversible) | 1-phosphatidyl-1D-myo-inositol 4-phosphate (1-18:0, 2-16:1) [endoplasmic reticulum membrane] → 1-phosphatidyl-1D-myo-inositol 4-phosphate (1-18:0, 2-16:1) [cell envelope] | several | - | - | -
r_3627: 1-phosphatidyl-1D-myo-inositol 4-phosphate (1-18:1, 2-16:1) transport, cell envelope-cytoplasm | 1-phosphatidyl-1D-myo-inositol 4-phosphate (1-18:1, 2-16:1) [cell envelope] → 1-phosphatidyl-1D-myo-inositol 4-phosphate (1-18:1, 2-16:1) [cytoplasm] | several | - | - | -
r_3627_REV: 1-phosphatidyl-1D-myo-inositol 4-phosphate (1-18:1, 2-16:1) transport, cell envelope-cytoplasm (reversible) | 1-phosphatidyl-1D-myo-inositol 4-phosphate (1-18:1, 2-16:1) [cytoplasm] → 1-phosphatidyl-1D-myo-inositol 4-phosphate (1-18:1, 2-16:1) [cell envelope] | several | - | - | -
r_3914: 1-phosphatidyl-1D-myo-inositol 4-phosphate (1-18:1, 2-16:1) transport, cell envelope-ER membrane | 1-phosphatidyl-1D-myo-inositol 4-phosphate (1-18:1, 2-16:1) [cell envelope] → 1-phosphatidyl-1D-myo-inositol 4-phosphate (1-18:1, 2-16:1) [endoplasmic reticulum membrane] | several | - | - | -
r_3914_REV: 1-phosphatidyl-1D-myo-inositol 4-phosphate (1-18:1, 2-16:1) transport, cell envelope-ER membrane (reversible) | 1-phosphatidyl-1D-myo-inositol 4-phosphate (1-18:1, 2-16:1) [endoplasmic reticulum membrane] → 1-phosphatidyl-1D-myo-inositol 4-phosphate (1-18:1, 2-16:1) [cell envelope] | several | - | - | -
r_3628: 1-phosphatidyl-1D-myo-inositol 4-phosphate (1-16:0, 2-18:1) transport, cell envelope-cytoplasm | 1-phosphatidyl-1D-myo-inositol 4-phosphate (1-16:0, 2-18:1) [cell envelope] → 1-phosphatidyl-1D-myo-inositol 4-phosphate (1-16:0, 2-18:1) [cytoplasm] | several | - | - | -
r_3628_REV: 1-phosphatidyl-1D-myo-inositol 4-phosphate (1-16:0, 2-18:1) transport, cell envelope-cytoplasm (reversible) | 1-phosphatidyl-1D-myo-inositol 4-phosphate (1-16:0, 2-18:1) [cytoplasm] → 1-phosphatidyl-1D-myo-inositol 4-phosphate (1-16:0, 2-18:1) [cell envelope] | several | - | - | -
r_3915: 1-phosphatidyl-1D-myo-inositol 4-phosphate (1-16:0, 2-18:1) transport, cell envelope-ER membrane | 1-phosphatidyl-1D-myo-inositol 4-phosphate (1-16:0, 2-18:1) [cell envelope] → 1-phosphatidyl-1D-myo-inositol 4-phosphate (1-16:0, 2-18:1) [endoplasmic reticulum membrane] | several | - | - | -
r_3915_REV: 1-phosphatidyl-1D-myo-inositol 4-phosphate (1-16:0, 2-18:1) transport, cell envelope-ER membrane (reversible) | 1-phosphatidyl-1D-myo-inositol 4-phosphate (1-16:0, 2-18:1) [endoplasmic reticulum membrane] → 1-phosphatidyl-1D-myo-inositol 4-phosphate (1-16:0, 2-18:1) [cell envelope] | several | - | - | -
r_3629: 1-phosphatidyl-1D-myo-inositol 4-phosphate (1-16:1, 2-18:1) transport, cell envelope-cytoplasm | 1-phosphatidyl-1D-myo-inositol 4-phosphate (1-16:1, 2-18:1) [cell envelope] → 1-phosphatidyl-1D-myo-inositol 4-phosphate (1-16:1, 2-18:1) [cytoplasm] | several | - | - | -
r_3629_REV: 1-phosphatidyl-1D-myo-inositol 4-phosphate (1-16:1, 2-18:1) transport, cell envelope-cytoplasm (reversible) | 1-phosphatidyl-1D-myo-inositol 4-phosphate (1-16:1, 2-18:1) [cytoplasm] → 1-phosphatidyl-1D-myo-inositol 4-phosphate (1-16:1, 2-18:1) [cell envelope] | several | - | - | -
r_3916: 1-phosphatidyl-1D-myo-inositol 4-phosphate (1-16:1, 2-18:1) transport, cell envelope-ER membrane | 1-phosphatidyl-1D-myo-inositol 4-phosphate (1-16:1, 2-18:1) [cell envelope] → 1-phosphatidyl-1D-myo-inositol 4-phosphate (1-16:1, 2-18:1) [endoplasmic reticulum membrane] | several | - | - | -
r_3916_REV: 1-phosphatidyl-1D-myo-inositol 4-phosphate (1-16:1, 2-18:1) transport, cell envelope-ER membrane (reversible) | 1-phosphatidyl-1D-myo-inositol 4-phosphate (1-16:1, 2-18:1) [endoplasmic reticulum membrane] → 1-phosphatidyl-1D-myo-inositol 4-phosphate (1-16:1, 2-18:1) [cell envelope] | several | - | - | -
r_3630: 1-phosphatidyl-1D-myo-inositol 4-phosphate (1-18:0, 2-18:1) transport, cell envelope-cytoplasm | 1-phosphatidyl-1D-myo-inositol 4-phosphate (1-18:0, 2-18:1) [cell envelope] → 1-phosphatidyl-1D-myo-inositol 4-phosphate (1-18:0, 2-18:1) [cytoplasm] | several | - | - | -
r_3630_REV: 1-phosphatidyl-1D-myo-inositol 4-phosphate (1-18:0, 2-18:1) transport, cell envelope-cytoplasm (reversible) | 1-phosphatidyl-1D-myo-inositol 4-phosphate (1-18:0, 2-18:1) [cytoplasm] → 1-phosphatidyl-1D-myo-inositol 4-phosphate (1-18:0, 2-18:1) [cell envelope] | several | - | - | -
r_3917: 1-phosphatidyl-1D-myo-inositol 4-phosphate (1-18:0, 2-18:1) transport, cell envelope-ER membrane | 1-phosphatidyl-1D-myo-inositol 4-phosphate (1-18:0, 2-18:1) [cell envelope] → 1-phosphatidyl-1D-myo-inositol 4-phosphate (1-18:0, 2-18:1) [endoplasmic reticulum membrane] | several | - | - | -
r_3917_REV: 1-phosphatidyl-1D-myo-inositol 4-phosphate (1-18:0, 2-18:1) transport, cell envelope-ER membrane (reversible) | 1-phosphatidyl-1D-myo-inositol 4-phosphate (1-18:0, 2-18:1) [endoplasmic reticulum membrane] → 1-phosphatidyl-1D-myo-inositol 4-phosphate (1-18:0, 2-18:1) [cell envelope] | several | - | - | -
r_3631: 1-phosphatidyl-1D-myo-inositol 4-phosphate (1-18:1, 2-18:1) transport, cell envelope-cytoplasm | 1-phosphatidyl-1D-myo-inositol 4-phosphate (1-18:1, 2-18:1) [cell envelope] → 1-phosphatidyl-1D-myo-inositol 4-phosphate (1-18:1, 2-18:1) [cytoplasm] | several | - | - | -
r_3631_REV: 1-phosphatidyl-1D-myo-inositol 4-phosphate (1-18:1, 2-18:1) transport, cell envelope-cytoplasm (reversible) | 1-phosphatidyl-1D-myo-inositol 4-phosphate (1-18:1, 2-18:1) [cytoplasm] → 1-phosphatidyl-1D-myo-inositol 4-phosphate (1-18:1, 2-18:1) [cell envelope] | several | - | - | -
r_3918: 1-phosphatidyl-1D-myo-inositol 4-phosphate (1-18:1, 2-18:1) transport, cell envelope-ER membrane | 1-phosphatidyl-1D-myo-inositol 4-phosphate (1-18:1, 2-18:1) [cell envelope] → 1-phosphatidyl-1D-myo-inositol 4-phosphate (1-18:1, 2-18:1) [endoplasmic reticulum membrane] | several | - | - | -
r_3918_REV: 1-phosphatidyl-1D-myo-inositol 4-phosphate (1-18:1, 2-18:1) transport, cell envelope-ER membrane (reversible) | 1-phosphatidyl-1D-myo-inositol 4-phosphate (1-18:1, 2-18:1) [endoplasmic reticulum membrane] → 1-phosphatidyl-1D-myo-inositol 4-phosphate (1-18:1, 2-18:1) [cell envelope] | several | - | - | -
r_3654: 1-phosphatidyl-1D-myo-inositol 3,5-bisphosphate (1-16:0, 2-16:1) transport, vacuolar membrane-cytoplasm | 1-phosphatidyl-1D-myo-inositol 3,5-bisphosphate (1-16:0, 2-16:1) [vacuolar membrane] → 1-phosphatidyl-1D-myo-inositol 3,5-bisphosphate (1-16:0, 2-16:1) [cytoplasm] | several | - | - | -
r_3654_REV: 1-phosphatidyl-1D-myo-inositol 3,5-bisphosphate (1-16:0, 2-16:1) transport, vacuolar membrane-cytoplasm (reversible) | 1-phosphatidyl-1D-myo-inositol 3,5-bisphosphate (1-16:0, 2-16:1) [cytoplasm] → 1-phosphatidyl-1D-myo-inositol 3,5-bisphosphate (1-16:0, 2-16:1) [vacuolar membrane] | several | - | - | -
r_3949: 1-phosphatidyl-1D-myo-inositol 3,5-bisphosphate (1-16:0, 2-16:1) transport, vacuolar membrane-cell envelope | 1-phosphatidyl-1D-myo-inositol 3,5-bisphosphate (1-16:0, 2-16:1) [vacuolar membrane] → 1-phosphatidyl-1D-myo-inositol 3,5-bisphosphate (1-16:0, 2-16:1) [cell envelope] | several | - | - | -
r_3949_REV: 1-phosphatidyl-1D-myo-inositol 3,5-bisphosphate (1-16:0, 2-16:1) transport, vacuolar membrane-cell envelope (reversible) | 1-phosphatidyl-1D-myo-inositol 3,5-bisphosphate (1-16:0, 2-16:1) [cell envelope] → 1-phosphatidyl-1D-myo-inositol 3,5-bisphosphate (1-16:0, 2-16:1) [vacuolar membrane] | several | - | - | -
r_3655: 1-phosphatidyl-1D-myo-inositol 3,5-bisphosphate (1-16:1, 2-16:1) transport, vacuolar membrane-cytoplasm | 1-phosphatidyl-1D-myo-inositol 3,5-bisphosphate (1-16:1, 2-16:1) [vacuolar membrane] → 1-phosphatidyl-1D-myo-inositol 3,5-bisphosphate (1-16:1, 2-16:1) [cytoplasm] | several | - | - | -
r_3655_REV: 1-phosphatidyl-1D-myo-inositol 3,5-bisphosphate (1-16:1, 2-16:1) transport, vacuolar membrane-cytoplasm (reversible) | 1-phosphatidyl-1D-myo-inositol 3,5-bisphosphate (1-16:1, 2-16:1) [cytoplasm] → 1-phosphatidyl-1D-myo-inositol 3,5-bisphosphate (1-16:1, 2-16:1) [vacuolar membrane] | several | - | - | -
r_3950: 1-phosphatidyl-1D-myo-inositol 3,5-bisphosphate (1-16:1, 2-16:1) transport, vacuolar membrane-cell envelope | 1-phosphatidyl-1D-myo-inositol 3,5-bisphosphate (1-16:1, 2-16:1) [vacuolar membrane] → 1-phosphatidyl-1D-myo-inositol 3,5-bisphosphate (1-16:1, 2-16:1) [cell envelope] | several | - | - | -
r_3950_REV: 1-phosphatidyl-1D-myo-inositol 3,5-bisphosphate (1-16:1, 2-16:1) transport, vacuolar membrane-cell envelope (reversible) | 1-phosphatidyl-1D-myo-inositol 3,5-bisphosphate (1-16:1, 2-16:1) [cell envelope] → 1-phosphatidyl-1D-myo-inositol 3,5-bisphosphate (1-16:1, 2-16:1) [vacuolar membrane] | several | - | - | -
r_3656: 1-phosphatidyl-1D-myo-inositol 3,5-bisphosphate (1-18:0, 2-16:1) transport, vacuolar membrane-cytoplasm | 1-phosphatidyl-1D-myo-inositol 3,5-bisphosphate (1-18:0, 2-16:1) [vacuolar membrane] → 1-phosphatidyl-1D-myo-inositol 3,5-bisphosphate (1-18:0, 2-16:1) [cytoplasm] | several | - | - | -
r_3656_REV: 1-phosphatidyl-1D-myo-inositol 3,5-bisphosphate (1-18:0, 2-16:1) transport, vacuolar membrane-cytoplasm (reversible) | 1-phosphatidyl-1D-myo-inositol 3,5-bisphosphate (1-18:0, 2-16:1) [cytoplasm] → 1-phosphatidyl-1D-myo-inositol 3,5-bisphosphate (1-18:0, 2-16:1) [vacuolar membrane] | several | - | - | -
r_3951: 1-phosphatidyl-1D-myo-inositol 3,5-bisphosphate (1-18:0, 2-16:1) transport, vacuolar membrane-cell envelope | 1-phosphatidyl-1D-myo-inositol 3,5-bisphosphate (1-18:0, 2-16:1) [vacuolar membrane] → 1-phosphatidyl-1D-myo-inositol 3,5-bisphosphate (1-18:0, 2-16:1) [cell envelope] | several | - | - | -
r_3951_REV: 1-phosphatidyl-1D-myo-inositol 3,5-bisphosphate (1-18:0, 2-16:1) transport, vacuolar membrane-cell envelope (reversible) | 1-phosphatidyl-1D-myo-inositol 3,5-bisphosphate (1-18:0, 2-16:1) [cell envelope] → 1-phosphatidyl-1D-myo-inositol 3,5-bisphosphate (1-18:0, 2-16:1) [vacuolar membrane] | several | - | - | -
r_3657: 1-phosphatidyl-1D-myo-inositol 3,5-bisphosphate (1-18:1, 2-16:1) transport, vacuolar membrane-cytoplasm | 1-phosphatidyl-1D-myo-inositol 3,5-bisphosphate (1-18:1, 2-16:1) [vacuolar membrane] → 1-phosphatidyl-1D-myo-inositol 3,5-bisphosphate (1-18:1, 2-16:1) [cytoplasm] | several | - | - | -
r_3657_REV: 1-phosphatidyl-1D-myo-inositol 3,5-bisphosphate (1-18:1, 2-16:1) transport, vacuolar membrane-cytoplasm (reversible) | 1-phosphatidyl-1D-myo-inositol 3,5-bisphosphate (1-18:1, 2-16:1) [cytoplasm] → 1-phosphatidyl-1D-myo-inositol 3,5-bisphosphate (1-18:1, 2-16:1) [vacuolar membrane] | several | - | - | -
r_3952: 1-phosphatidyl-1D-myo-inositol 3,5-bisphosphate (1-18:1, 2-16:1) transport, vacuolar membrane-cell envelope | 1-phosphatidyl-1D-myo-inositol 3,5-bisphosphate (1-18:1, 2-16:1) [vacuolar membrane] → 1-phosphatidyl-1D-myo-inositol 3,5-bisphosphate (1-18:1, 2-16:1) [cell envelope] | several | - | - | -
r_3952_REV: 1-phosphatidyl-1D-myo-inositol 3,5-bisphosphate (1-18:1, 2-16:1) transport, vacuolar membrane-cell envelope (reversible) | 1-phosphatidyl-1D-myo-inositol 3,5-bisphosphate (1-18:1, 2-16:1) [cell envelope] → 1-phosphatidyl-1D-myo-inositol 3,5-bisphosphate (1-18:1, 2-16:1) [vacuolar membrane] | several | - | - | -
r_3658: 1-phosphatidyl-1D-myo-inositol 3,5-bisphosphate (1-16:0, 2-18:1) transport, vacuolar membrane-cytoplasm | 1-phosphatidyl-1D-myo-inositol 3,5-bisphosphate (1-16:0, 2-18:1) [vacuolar membrane] → 1-phosphatidyl-1D-myo-inositol 3,5-bisphosphate (1-16:0, 2-18:1) [cytoplasm] | several | - | - | -
r_3658_REV: 1-phosphatidyl-1D-myo-inositol 3,5-bisphosphate (1-16:0, 2-18:1) transport, vacuolar membrane-cytoplasm (reversible) | 1-phosphatidyl-1D-myo-inositol 3,5-bisphosphate (1-16:0, 2-18:1) [cytoplasm] → 1-phosphatidyl-1D-myo-inositol 3,5-bisphosphate (1-16:0, 2-18:1) [vacuolar membrane] | several | - | - | -
r_3953: 1-phosphatidyl-1D-myo-inositol 3,5-bisphosphate (1-16:0, 2-18:1) transport, vacuolar membrane-cell envelope | 1-phosphatidyl-1D-myo-inositol 3,5-bisphosphate (1-16:0, 2-18:1) [vacuolar membrane] → 1-phosphatidyl-1D-myo-inositol 3,5-bisphosphate (1-16:0, 2-18:1) [cell envelope] | several | - | - | -
r_3953_REV: 1-phosphatidyl-1D-myo-inositol 3,5-bisphosphate (1-16:0, 2-18:1) transport, vacuolar membrane-cell envelope (reversible) | 1-phosphatidyl-1D-myo-inositol 3,5-bisphosphate (1-16:0, 2-18:1) [cell envelope] → 1-phosphatidyl-1D-myo-inositol 3,5-bisphosphate (1-16:0, 2-18:1) [vacuolar membrane] | several | - | - | -
r_3659: 1-phosphatidyl-1D-myo-inositol 3,5-bisphosphate (1-16:1, 2-18:1) transport, vacuolar membrane-cytoplasm | 1-phosphatidyl-1D-myo-inositol 3,5-bisphosphate (1-16:1, 2-18:1) [vacuolar membrane] → 1-phosphatidyl-1D-myo-inositol 3,5-bisphosphate (1-16:1, 2-18:1) [cytoplasm] | several | - | - | -
r_3659_REV: 1-phosphatidyl-1D-myo-inositol 3,5-bisphosphate (1-16:1, 2-18:1) transport, vacuolar membrane-cytoplasm (reversible) | 1-phosphatidyl-1D-myo-inositol 3,5-bisphosphate (1-16:1, 2-18:1) [cytoplasm] → 1-phosphatidyl-1D-myo-inositol 3,5-bisphosphate (1-16:1, 2-18:1) [vacuolar membrane] | several | - | - | -
r_3954: 1-phosphatidyl-1D-myo-inositol 3,5-bisphosphate (1-16:1, 2-18:1) transport, vacuolar membrane-cell envelope | 1-phosphatidyl-1D-myo-inositol 3,5-bisphosphate (1-16:1, 2-18:1) [vacuolar membrane] → 1-phosphatidyl-1D-myo-inositol 3,5-bisphosphate (1-16:1, 2-18:1) [cell envelope] | several | - | - | -
r_3954_REV: 1-phosphatidyl-1D-myo-inositol 3,5-bisphosphate (1-16:1, 2-18:1) transport, vacuolar membrane-cell envelope (reversible) | 1-phosphatidyl-1D-myo-inositol 3,5-bisphosphate (1-16:1, 2-18:1) [cell envelope] → 1-phosphatidyl-1D-myo-inositol 3,5-bisphosphate (1-16:1, 2-18:1) [vacuolar membrane] | several | - | - | -
r_3660: 1-phosphatidyl-1D-myo-inositol 3,5-bisphosphate (1-18:0, 2-18:1) transport, vacuolar membrane-cytoplasm | 1-phosphatidyl-1D-myo-inositol 3,5-bisphosphate (1-18:0, 2-18:1) [vacuolar membrane] → 1-phosphatidyl-1D-myo-inositol 3,5-bisphosphate (1-18:0, 2-18:1) [cytoplasm] | several | - | - | -
r_3660_REV: 1-phosphatidyl-1D-myo-inositol 3,5-bisphosphate (1-18:0, 2-18:1) transport, vacuolar membrane-cytoplasm (reversible) | 1-phosphatidyl-1D-myo-inositol 3,5-bisphosphate (1-18:0, 2-18:1) [cytoplasm] → 1-phosphatidyl-1D-myo-inositol 3,5-bisphosphate (1-18:0, 2-18:1) [vacuolar membrane] | several | - | - | -
r_3955: 1-phosphatidyl-1D-myo-inositol 3,5-bisphosphate (1-18:0, 2-18:1) transport, vacuolar membrane-cell envelope | 1-phosphatidyl-1D-myo-inositol 3,5-bisphosphate (1-18:0, 2-18:1) [vacuolar membrane] → 1-phosphatidyl-1D-myo-inositol 3,5-bisphosphate (1-18:0, 2-18:1) [cell envelope] | several | - | - | -
r_3955_REV: 1-phosphatidyl-1D-myo-inositol 3,5-bisphosphate (1-18:0, 2-18:1) transport, vacuolar membrane-cell envelope (reversible) | 1-phosphatidyl-1D-myo-inositol 3,5-bisphosphate (1-18:0, 2-18:1) [cell envelope] → 1-phosphatidyl-1D-myo-inositol 3,5-bisphosphate (1-18:0, 2-18:1) [vacuolar membrane] | several | - | - | -
r_3661: 1-phosphatidyl-1D-myo-inositol 3,5-bisphosphate (1-18:1, 2-18:1) transport, vacuolar membrane-cytoplasm | 1-phosphatidyl-1D-myo-inositol 3,5-bisphosphate (1-18:1, 2-18:1) [vacuolar membrane] → 1-phosphatidyl-1D-myo-inositol 3,5-bisphosphate (1-18:1, 2-18:1) [cytoplasm] | several | - | - | -
r_3661_REV: 1-phosphatidyl-1D-myo-inositol 3,5-bisphosphate (1-18:1, 2-18:1) transport, vacuolar membrane-cytoplasm (reversible) | 1-phosphatidyl-1D-myo-inositol 3,5-bisphosphate (1-18:1, 2-18:1) [cytoplasm] → 1-phosphatidyl-1D-myo-inositol 3,5-bisphosphate (1-18:1, 2-18:1) [vacuolar membrane] | several | - | - | -
r_3956: 1-phosphatidyl-1D-myo-inositol 3,5-bisphosphate (1-18:1, 2-18:1) transport, vacuolar membrane-cell envelope | 1-phosphatidyl-1D-myo-inositol 3,5-bisphosphate (1-18:1, 2-18:1) [vacuolar membrane] → 1-phosphatidyl-1D-myo-inositol 3,5-bisphosphate (1-18:1, 2-18:1) [cell envelope] | several | - | - | -
r_3956_REV: 1-phosphatidyl-1D-myo-inositol 3,5-bisphosphate (1-18:1, 2-18:1) transport, vacuolar membrane-cell envelope (reversible) | 1-phosphatidyl-1D-myo-inositol 3,5-bisphosphate (1-18:1, 2-18:1) [cell envelope] → 1-phosphatidyl-1D-myo-inositol 3,5-bisphosphate (1-18:1, 2-18:1) [vacuolar membrane] | several | - | - | -
r_3685: TAG (1-16:0, 2-16:1, 3-16:0) transport, ER membrane-lipid particle | triglyceride (1-16:0, 2-16:1, 3-16:0) [endoplasmic reticulum membrane] → triglyceride (1-16:0, 2-16:1, 3-16:0) [lipid particle] | several | - | - | -
r_3685_REV: TAG (1-16:0, 2-16:1, 3-16:0) transport, ER membrane-lipid particle (reversible) | triglyceride (1-16:0, 2-16:1, 3-16:0) [lipid particle] → triglyceride (1-16:0, 2-16:1, 3-16:0) [endoplasmic reticulum membrane] | several | - | - | -
r_3686: TAG (1-16:0, 2-16:1, 3-16:1) transport, ER membrane-lipid particle | triglyceride (1-16:0, 2-16:1, 3-16:1) [endoplasmic reticulum membrane] → triglyceride (1-16:0, 2-16:1, 3-16:1) [lipid particle] | several | - | - | -
r_3686_REV: TAG (1-16:0, 2-16:1, 3-16:1) transport, ER membrane-lipid particle (reversible) | triglyceride (1-16:0, 2-16:1, 3-16:1) [lipid particle] → triglyceride (1-16:0, 2-16:1, 3-16:1) [endoplasmic reticulum membrane] | several | - | - | -
r_3687: TAG (1-16:0, 2-16:1, 3-18:0) transport, ER membrane-lipid particle | triglyceride (1-16:0, 2-16:1, 3-18:0) [endoplasmic reticulum membrane] → triglyceride (1-16:0, 2-16:1, 3-18:0) [lipid particle] | several | - | - | -
r_3687_REV: TAG (1-16:0, 2-16:1, 3-18:0) transport, ER membrane-lipid particle (reversible) | triglyceride (1-16:0, 2-16:1, 3-18:0) [lipid particle] → triglyceride (1-16:0, 2-16:1, 3-18:0) [endoplasmic reticulum membrane] | several | - | - | -
r_3688: TAG (1-16:0, 2-16:1, 3-18:1) transport, ER membrane-lipid particle | triglyceride (1-16:0, 2-16:1, 3-18:1) [endoplasmic reticulum membrane] → triglyceride (1-16:0, 2-16:1, 3-18:1) [lipid particle] | several | - | - | -
r_3688_REV: TAG (1-16:0, 2-16:1, 3-18:1) transport, ER membrane-lipid particle (reversible) | triglyceride (1-16:0, 2-16:1, 3-18:1) [lipid particle] → triglyceride (1-16:0, 2-16:1, 3-18:1) [endoplasmic reticulum membrane] | several | - | - | -
r_3689: TAG (1-16:1, 2-16:1, 3-16:0) transport, ER membrane-lipid particle | triglyceride (1-16:1, 2-16:1, 3-16:0) [endoplasmic reticulum membrane] → triglyceride (1-16:1, 2-16:1, 3-16:0) [lipid particle] | several | - | - | -
r_3689_REV: TAG (1-16:1, 2-16:1, 3-16:0) transport, ER membrane-lipid particle (reversible) | triglyceride (1-16:1, 2-16:1, 3-16:0) [lipid particle] → triglyceride (1-16:1, 2-16:1, 3-16:0) [endoplasmic reticulum membrane] | several | - | - | -
r_3690: TAG (1-16:1, 2-16:1, 3-16:1) transport, ER membrane-lipid particle | triglyceride (1-16:1, 2-16:1, 3-16:1) [endoplasmic reticulum membrane] → triglyceride (1-16:1, 2-16:1, 3-16:1) [lipid particle] | several | - | - | -
r_3690_REV: TAG (1-16:1, 2-16:1, 3-16:1) transport, ER membrane-lipid particle (reversible) | triglyceride (1-16:1, 2-16:1, 3-16:1) [lipid particle] → triglyceride (1-16:1, 2-16:1, 3-16:1) [endoplasmic reticulum membrane] | several | - | - | -
r_3691: TAG (1-16:1, 2-16:1, 3-18:0) transport, ER membrane-lipid particle | triglyceride (1-16:1, 2-16:1, 3-18:0) [endoplasmic reticulum membrane] → triglyceride (1-16:1, 2-16:1, 3-18:0) [lipid particle] | several | - | - | -
r_3691_REV: TAG (1-16:1, 2-16:1, 3-18:0) transport, ER membrane-lipid particle (reversible) | triglyceride (1-16:1, 2-16:1, 3-18:0) [lipid particle] → triglyceride (1-16:1, 2-16:1, 3-18:0) [endoplasmic reticulum membrane] | several | - | - | -
r_3692: TAG (1-16:1, 2-16:1, 3-18:1) transport, ER membrane-lipid particle | triglyceride (1-16:1, 2-16:1, 3-18:1) [endoplasmic reticulum membrane] → triglyceride (1-16:1, 2-16:1, 3-18:1) [lipid particle] | several | - | - | -
r_3692_REV: TAG (1-16:1, 2-16:1, 3-18:1) transport, ER membrane-lipid particle (reversible) | triglyceride (1-16:1, 2-16:1, 3-18:1) [lipid particle] → triglyceride (1-16:1, 2-16:1, 3-18:1) [endoplasmic reticulum membrane] | several | - | - | -
r_3693: TAG (1-18:0, 2-16:1, 3-16:0) transport, ER membrane-lipid particle | triglyceride (1-18:0, 2-16:1, 3-16:0) [endoplasmic reticulum membrane] → triglyceride (1-18:0, 2-16:1, 3-16:0) [lipid particle] | several | - | - | -
r_3693_REV: TAG (1-18:0, 2-16:1, 3-16:0) transport, ER membrane-lipid particle (reversible) | triglyceride (1-18:0, 2-16:1, 3-16:0) [lipid particle] → triglyceride (1-18:0, 2-16:1, 3-16:0) [endoplasmic reticulum membrane] | several | - | - | -
r_3694: TAG (1-18:0, 2-16:1, 3-16:1) transport, ER membrane-lipid particle | triglyceride (1-18:0, 2-16:1, 3-16:1) [endoplasmic reticulum membrane] → triglyceride (1-18:0, 2-16:1, 3-16:1) [lipid particle] | several | - | - | -
r_3694_REV: TAG (1-18:0, 2-16:1, 3-16:1) transport, ER membrane-lipid particle (reversible) | triglyceride (1-18:0, 2-16:1, 3-16:1) [lipid particle] → triglyceride (1-18:0, 2-16:1, 3-16:1) [endoplasmic reticulum membrane] | several | - | - | -
r_3695: TAG (1-18:0, 2-16:1, 3-18:0) transport, ER membrane-lipid particle | triglyceride (1-18:0, 2-16:1, 3-18:0) [endoplasmic reticulum membrane] → triglyceride (1-18:0, 2-16:1, 3-18:0) [lipid particle] | several | - | - | -
r_3695_REV: TAG (1-18:0, 2-16:1, 3-18:0) transport, ER membrane-lipid particle (reversible) | triglyceride (1-18:0, 2-16:1, 3-18:0) [lipid particle] → triglyceride (1-18:0, 2-16:1, 3-18:0) [endoplasmic reticulum membrane] | several | - | - | -
r_3696: TAG (1-18:0, 2-16:1, 3-18:1) transport, ER membrane-lipid particle | triglyceride (1-18:0, 2-16:1, 3-18:1) [endoplasmic reticulum membrane] → triglyceride (1-18:0, 2-16:1, 3-18:1) [lipid particle] | several | - | - | -
r_3696_REV: TAG (1-18:0, 2-16:1, 3-18:1) transport, ER membrane-lipid particle (reversible) | triglyceride (1-18:0, 2-16:1, 3-18:1) [lipid particle] → triglyceride (1-18:0, 2-16:1, 3-18:1) [endoplasmic reticulum membrane] | several | - | - | -
r_3697: TAG (1-18:1, 2-16:1, 3-16:0) transport, ER membrane-lipid particle | triglyceride (1-18:1, 2-16:1, 3-16:0) [endoplasmic reticulum membrane] → triglyceride (1-18:1, 2-16:1, 3-16:0) [lipid particle] | several | - | - | -
r_3697_REV: TAG (1-18:1, 2-16:1, 3-16:0) transport, ER membrane-lipid particle (reversible) | triglyceride (1-18:1, 2-16:1, 3-16:0) [lipid particle] → triglyceride (1-18:1, 2-16:1, 3-16:0) [endoplasmic reticulum membrane] | several | - | - | -
r_3698: TAG (1-18:1, 2-16:1, 3-16:1) transport, ER membrane-lipid particle | triglyceride (1-18:1, 2-16:1, 3-16:1) [endoplasmic reticulum membrane] → triglyceride (1-18:1, 2-16:1, 3-16:1) [lipid particle] | several | - | - | -
r_3698_REV: TAG (1-18:1, 2-16:1, 3-16:1) transport, ER membrane-lipid particle (reversible) | triglyceride (1-18:1, 2-16:1, 3-16:1) [lipid particle] → triglyceride (1-18:1, 2-16:1, 3-16:1) [endoplasmic reticulum membrane] | several | - | - | -
r_3699: TAG (1-18:1, 2-16:1, 3-18:0) transport, ER membrane-lipid particle | triglyceride (1-18:1, 2-16:1, 3-18:0) [endoplasmic reticulum membrane] → triglyceride (1-18:1, 2-16:1, 3-18:0) [lipid particle] | several | - | - | -
r_3699_REV: TAG (1-18:1, 2-16:1, 3-18:0) transport, ER membrane-lipid particle (reversible) | triglyceride (1-18:1, 2-16:1, 3-18:0) [lipid particle] → triglyceride (1-18:1, 2-16:1, 3-18:0) [endoplasmic reticulum membrane] | several | - | - | -
r_3700: TAG (1-18:1, 2-16:1, 3-18:1) transport, ER membrane-lipid particle | triglyceride (1-18:1, 2-16:1, 3-18:1) [endoplasmic reticulum membrane] → triglyceride (1-18:1, 2-16:1, 3-18:1) [lipid particle] | several | - | - | -
r_3700_REV: TAG (1-18:1, 2-16:1, 3-18:1) transport, ER membrane-lipid particle (reversible) | triglyceride (1-18:1, 2-16:1, 3-18:1) [lipid particle] → triglyceride (1-18:1, 2-16:1, 3-18:1) [endoplasmic reticulum membrane] | several | - | - | -
r_3701: TAG (1-16:0, 2-18:1, 3-16:0) transport, ER membrane-lipid particle | triglyceride (1-16:0, 2-18:1, 3-16:0) [endoplasmic reticulum membrane] → triglyceride (1-16:0, 2-18:1, 3-16:0) [lipid particle] | several | - | - | -
r_3701_REV: TAG (1-16:0, 2-18:1, 3-16:0) transport, ER membrane-lipid particle (reversible) | triglyceride (1-16:0, 2-18:1, 3-16:0) [lipid particle] → triglyceride (1-16:0, 2-18:1, 3-16:0) [endoplasmic reticulum membrane] | several | - | - | -
r_3702: TAG (1-16:0, 2-18:1, 3-16:1) transport, ER membrane-lipid particle | triglyceride (1-16:0, 2-18:1, 3-16:1) [endoplasmic reticulum membrane] → triglyceride (1-16:0, 2-18:1, 3-16:1) [lipid particle] | several | - | - | -
r_3702_REV: TAG (1-16:0, 2-18:1, 3-16:1) transport, ER membrane-lipid particle (reversible) | triglyceride (1-16:0, 2-18:1, 3-16:1) [lipid particle] → triglyceride (1-16:0, 2-18:1, 3-16:1) [endoplasmic reticulum membrane] | several | - | - | -
r_3703: TAG (1-16:0, 2-18:1, 3-18:0) transport, ER membrane-lipid particle | triglyceride (1-16:0, 2-18:1, 3-18:0) [endoplasmic reticulum membrane] → triglyceride (1-16:0, 2-18:1, 3-18:0) [lipid particle] | several | - | - | -
r_3703_REV: TAG (1-16:0, 2-18:1, 3-18:0) transport, ER membrane-lipid particle (reversible) | triglyceride (1-16:0, 2-18:1, 3-18:0) [lipid particle] → triglyceride (1-16:0, 2-18:1, 3-18:0) [endoplasmic reticulum membrane] | several | - | - | -
r_3704: TAG (1-16:0, 2-18:1, 3-18:1) transport, ER membrane-lipid particle | triglyceride (1-16:0, 2-18:1, 3-18:1) [endoplasmic reticulum membrane] → triglyceride (1-16:0, 2-18:1, 3-18:1) [lipid particle] | several | - | - | -
r_3704_REV: TAG (1-16:0, 2-18:1, 3-18:1) transport, ER membrane-lipid particle (reversible) | triglyceride (1-16:0, 2-18:1, 3-18:1) [lipid particle] → triglyceride (1-16:0, 2-18:1, 3-18:1) [endoplasmic reticulum membrane] | several | - | - | -
r_3705: TAG (1-16:1, 2-18:1, 3-16:0) transport, ER membrane-lipid particle | triglyceride (1-16:1, 2-18:1, 3-16:0) [endoplasmic reticulum membrane] → triglyceride (1-16:1, 2-18:1, 3-16:0) [lipid particle] | several | - | - | -
r_3705_REV: TAG (1-16:1, 2-18:1, 3-16:0) transport, ER membrane-lipid particle (reversible) | triglyceride (1-16:1, 2-18:1, 3-16:0) [lipid particle] → triglyceride (1-16:1, 2-18:1, 3-16:0) [endoplasmic reticulum membrane] | several | - | - | -
r_3706: TAG (1-16:1, 2-18:1, 3-16:1) transport, ER membrane-lipid particle | triglyceride (1-16:1, 2-18:1, 3-16:1) [endoplasmic reticulum membrane] → triglyceride (1-16:1, 2-18:1, 3-16:1) [lipid particle] | several | - | - | -
r_3706_REV: TAG (1-16:1, 2-18:1, 3-16:1) transport, ER membrane-lipid particle (reversible) | triglyceride (1-16:1, 2-18:1, 3-16:1) [lipid particle] → triglyceride (1-16:1, 2-18:1, 3-16:1) [endoplasmic reticulum membrane] | several | - | - | -
r_3707: TAG (1-16:1, 2-18:1, 3-18:0) transport, ER membrane-lipid particle | triglyceride (1-16:1, 2-18:1, 3-18:0) [endoplasmic reticulum membrane] → triglyceride (1-16:1, 2-18:1, 3-18:0) [lipid particle] | several | - | - | -
r_3707_REV: TAG (1-16:1, 2-18:1, 3-18:0) transport, ER membrane-lipid particle (reversible) | triglyceride (1-16:1, 2-18:1, 3-18:0) [lipid particle] → triglyceride (1-16:1, 2-18:1, 3-18:0) [endoplasmic reticulum membrane] | several | - | - | -
r_3708: TAG (1-16:1, 2-18:1, 3-18:1) transport, ER membrane-lipid particle | triglyceride (1-16:1, 2-18:1, 3-18:1) [endoplasmic reticulum membrane] → triglyceride (1-16:1, 2-18:1, 3-18:1) [lipid particle] | several | - | - | -
r_3708_REV: TAG (1-16:1, 2-18:1, 3-18:1) transport, ER membrane-lipid particle (reversible) | triglyceride (1-16:1, 2-18:1, 3-18:1) [lipid particle] → triglyceride (1-16:1, 2-18:1, 3-18:1) [endoplasmic reticulum membrane] | several | - | - | -
r_3709: TAG (1-18:0, 2-18:1, 3-16:0) transport, ER membrane-lipid particle | triglyceride (1-18:0, 2-18:1, 3-16:0) [endoplasmic reticulum membrane] → triglyceride (1-18:0, 2-18:1, 3-16:0) [lipid particle] | several | - | - | -
r_3709_REV: TAG (1-18:0, 2-18:1, 3-16:0) transport, ER membrane-lipid particle (reversible) | triglyceride (1-18:0, 2-18:1, 3-16:0) [lipid particle] → triglyceride (1-18:0, 2-18:1, 3-16:0) [endoplasmic reticulum membrane] | several | - | - | -
r_3710: TAG (1-18:0, 2-18:1, 3-16:1) transport, ER membrane-lipid particle | triglyceride (1-18:0, 2-18:1, 3-16:1) [endoplasmic reticulum membrane] → triglyceride (1-18:0, 2-18:1, 3-16:1) [lipid particle] | several | - | - | -
r_3710_REV: TAG (1-18:0, 2-18:1, 3-16:1) transport, ER membrane-lipid particle (reversible) | triglyceride (1-18:0, 2-18:1, 3-16:1) [lipid particle] → triglyceride (1-18:0, 2-18:1, 3-16:1) [endoplasmic reticulum membrane] | several | - | - | -
r_3711: TAG (1-18:0, 2-18:1, 3-18:0) transport, ER membrane-lipid particle | triglyceride (1-18:0, 2-18:1, 3-18:0) [endoplasmic reticulum membrane] → triglyceride (1-18:0, 2-18:1, 3-18:0) [lipid particle] | several | - | - | -
r_3711_REV: TAG (1-18:0, 2-18:1, 3-18:0) transport, ER membrane-lipid particle (reversible) | triglyceride (1-18:0, 2-18:1, 3-18:0) [lipid particle] → triglyceride (1-18:0, 2-18:1, 3-18:0) [endoplasmic reticulum membrane] | several | - | - | -
r_3712: TAG (1-18:0, 2-18:1, 3-18:1) transport, ER membrane-lipid particle | triglyceride (1-18:0, 2-18:1, 3-18:1) [endoplasmic reticulum membrane] → triglyceride (1-18:0, 2-18:1, 3-18:1) [lipid particle] | several | - | - | -
r_3712_REV: TAG (1-18:0, 2-18:1, 3-18:1) transport, ER membrane-lipid particle (reversible) | triglyceride (1-18:0, 2-18:1, 3-18:1) [lipid particle] → triglyceride (1-18:0, 2-18:1, 3-18:1) [endoplasmic reticulum membrane] | several | - | - | -
r_3713: TAG (1-18:1, 2-18:1, 3-16:0) transport, ER membrane-lipid particle | triglyceride (1-18:1, 2-18:1, 3-16:0) [endoplasmic reticulum membrane] → triglyceride (1-18:1, 2-18:1, 3-16:0) [lipid particle] | several | - | - | -
r_3713_REV: TAG (1-18:1, 2-18:1, 3-16:0) transport, ER membrane-lipid particle (reversible) | triglyceride (1-18:1, 2-18:1, 3-16:0) [lipid particle] → triglyceride (1-18:1, 2-18:1, 3-16:0) [endoplasmic reticulum membrane] | several | - | - | -
r_3714: TAG (1-18:1, 2-18:1, 3-16:1) transport, ER membrane-lipid particle | triglyceride (1-18:1, 2-18:1, 3-16:1) [endoplasmic reticulum membrane] → triglyceride (1-18:1, 2-18:1, 3-16:1) [lipid particle] | several | - | - | -
r_3714_REV: TAG (1-18:1, 2-18:1, 3-16:1) transport, ER membrane-lipid particle (reversible) | triglyceride (1-18:1, 2-18:1, 3-16:1) [lipid particle] → triglyceride (1-18:1, 2-18:1, 3-16:1) [endoplasmic reticulum membrane] | several | - | - | -
r_3715: TAG (1-18:1, 2-18:1, 3-18:0) transport, ER membrane-lipid particle | triglyceride (1-18:1, 2-18:1, 3-18:0) [endoplasmic reticulum membrane] → triglyceride (1-18:1, 2-18:1, 3-18:0) [lipid particle] | several | - | - | -
r_3715_REV: TAG (1-18:1, 2-18:1, 3-18:0) transport, ER membrane-lipid particle (reversible) | triglyceride (1-18:1, 2-18:1, 3-18:0) [lipid particle] → triglyceride (1-18:1, 2-18:1, 3-18:0) [endoplasmic reticulum membrane] | several | - | - | -
r_3716: TAG (1-18:1, 2-18:1, 3-18:1) transport, ER membrane-lipid particle | triglyceride (1-18:1, 2-18:1, 3-18:1) [endoplasmic reticulum membrane] → triglyceride (1-18:1, 2-18:1, 3-18:1) [lipid particle] | several | - | - | -
r_3716_REV: TAG (1-18:1, 2-18:1, 3-18:1) transport, ER membrane-lipid particle (reversible) | triglyceride (1-18:1, 2-18:1, 3-18:1) [lipid particle] → triglyceride (1-18:1, 2-18:1, 3-18:1) [endoplasmic reticulum membrane] | several | - | - | -
r_3721: ergosteryl palmitoleate transport, ER membrane-lipid particle | ergosteryl palmitoleate [endoplasmic reticulum membrane] → ergosteryl palmitoleate [lipid particle] | several | - | - | -
r_3721_REV: ergosteryl palmitoleate transport, ER membrane-lipid particle (reversible) | ergosteryl palmitoleate [lipid particle] → ergosteryl palmitoleate [endoplasmic reticulum membrane] | several | - | - | -